Organism: Secale cereale
Source: MapMan bin assignment (PLAZA 5.0)

Genes assigned to this bin (6):
GWHGASIY029904, GWHGASIY015536, GWHGASIY004538, GWHGASIY019283, GWHGASIY028900, GWHGASIY038017

MapMan bin: Solute transport > porins > voltage-gated anion channel (VDAC)
Identifier: 24.4.1
Parent bin: Solute transport > porins
